Phenylalanine metabolism - Flammeovirga sp. MY04
KEGG pathway flm00360
Organism: Flammeovirga sp. MY04 (Prokaryotes > Bacteria > Bacteroidota > Flammeovirga)
Projected from a reference pathway through KEGG orthologs, so not all of it need apply to this organism.
Class: Metabolism > Amino acid metabolism

## Reactions
- trans-Cinnamate => cis-3-(3-Carboxyethenyl)-3,5-cyclohexadiene-1,2-diol. trans-Cinnamate + Oxygen + NADH + H+ <=> cis-3-(3-Carboxyethenyl)-3,5-cyclohexadiene-1,2-diol + NAD+ (R06783, EC 1.14.12.19). Catalysed by 3-phenylpropionate/trans-cinnamate dioxygenase ferredoxin reductase component: MY04_2083.
- Phenylacetyl-CoA => 2-(1,2-Epoxy-1,2-dihydrophenyl)acetyl-CoA. Phenylacetyl-CoA + Oxygen + NADPH + H+ <=> 2-(1,2-Epoxy-1,2-dihydrophenyl)acetyl-CoA + H2O + NADP+ (R09838, EC 1.14.13.149). Catalysed by ring-1,2-phenylacetyl-CoA epoxidase subunit PaaE: MY04_1805, MY04_2946.
- (3S)-3-Hydroxyadipyl-CoA => 3-Oxoadipyl-CoA. (3S)-3-Hydroxyadipyl-CoA + NAD+ <=> 3-Oxoadipyl-CoA + NADH + H+ (R06941, EC 1.1.1.157). Catalysed by 3-hydroxybutyryl-CoA dehydrogenase: MY04_0749.
- Phenylpropanoate => cis-3-(Carboxy-ethyl)-3,5-cyclo-hexadiene-1,2-diol. Phenylpropanoate + Oxygen + NADH + H+ <=> cis-3-(Carboxy-ethyl)-3,5-cyclo-hexadiene-1,2-diol + NAD+ (R06782, EC 1.14.12.19). Catalysed by 3-phenylpropionate/trans-cinnamate dioxygenase ferredoxin reductase component: MY04_2083.
- Phenylpyruvate <=> L-Phenylalanine. L-Phenylalanine + 2-Oxoglutarate <=> Phenylpyruvate + L-Glutamate (R00694, EC 2.6.1.1, 2.6.1.9). Catalysed by aspartate aminotransferase: MY04_3616; histidinol-phosphate aminotransferase: hisC (MY04_1843).
- Phenylpyruvate => 2-Hydroxyphenylacetate. Phenylpyruvate + Oxygen <=> 2-Hydroxyphenylacetate + CO2 (R01372, EC 1.13.11.27). Catalysed by 4-hydroxyphenylpyruvate dioxygenase: hppD (MY04_1548).
- L-Phenylalanine => 2-Phenylacetamide. L-Phenylalanine + Oxygen <=> 2-Phenylacetamide + CO2 (R00698, EC 1.11.1.21). Catalysed by catalase-peroxidase: katG (MY04_3837), katG (MY04_4832).
- L-Phenylalanine => L-Tyrosine. Tetrahydrobiopterin + L-Phenylalanine + Oxygen <=> Dihydrobiopterin + L-Tyrosine + H2O (R01795, EC 1.14.16.1). Catalysed by phenylalanine-4-hydroxylase: MY04_1170.
